One subsystem of 2605433.3 (emmamglass/ProbioticsAndWomensHealth), a genome-scale metabolic model of Sphingobacterium phlebotomi: 13 reactions and 11 genes.
The model file names no subsystems; reactions are grouped by the subsystem or pathway that their identifiers have in BiGG, VMH, KEGG or MetaCyc, so a group may be only a fragment of its pathway.
Identifiers like nor:FA702_07545 are KEGG genes, often of other species, which seem to stand in for this genome's matching genes.

1. 5-carboxymethyl-2-hydroxymuconic-semialdehyde:NAD+ oxidoreductase, EC 1.1.1.312, 1.2.1.45, 1.2.1.60
   5-Carboxymethyl-2-hydroxymuconic semialdehyde + H2O + NAD <=> 5-Carboxymethyl-2-hydroxymuconate + NADH + 2 H+  (cytosol)
   Genes: nor:FA702_07545

2. 5-Carboxymethyl-2-hydroxymuconic-semialdehyde:NADP+ oxidoreductase, EC 1.1.1.312, 1.2.1.45
   H2O + NADP + 5-Carboxymethyl-2-hydroxymuconic semialdehyde <=> NADPH + 2 H+ + 5-Carboxymethyl-2-hydroxymuconate  (cytosol)
   Genes: nor:FA702_07545

3. 3,4-Dihydroxy-L-Phenylalanine:Oxygen 4,5-Oxidoreductase (Recyclizing), EC 1.13.11.-, 1.13.11.29
   L-Dopa + O2 => 4-(L-Alanin-3-yl)-2-hydroxy-cis,cis-muconate 6-semialdehyde + H+  (cytosol)
   Genes: mtv:RVBD_0781 or bbd:Belba_3213

4. 3-Fumarylpyruvate Fumarylhydrolase, EC 3.7.1.-, 3.7.1.20, 3.7.1.5
   3-Fumarylpyruvate + H2O => Pyruvate + H+ + Fumarate  (cytosol)
   Genes: sdj:NCTC13534_04674

5. rxn01203, EC 4.1.2.-
   4-Oxobutanoate + Pyruvate <=> 2,4-Dihydroxyhept-2-enedioate  (cytosol)
   Genes: dfe:Dfer_1896

6. Adrenaline Oxidase, EC 1.4.3.4
   L-Adrenaline + H2O + O2 => H2O2 + Methanamine + 3,4-Dihydroxymandelaldehyde  (cytosol)
   Genes: sme:SM_b21110

7. 3,4-Dihydroxyphenylglycolaldehyde Reductase, EC 1.1.1.1
   3,4-Dihydroxymandelaldehyde + NADH + H+ <=> 3,4-Dihydroxyphenylethyleneglycol + NAD  (cytosol)
   Genes: btk:BT9727_0165 or ret:RHE_PB00029 or ene:ENT_01630 or gmc:GY4MC1_3092 or bpe:BP0777

8. Normetanephrine Oxidase, EC 1.4.3.4
   L-Normetanephrine + H2O + O2 => 3-Methoxy-4-hydroxyphenylglycolaldehyde + NH3 + H2O2  (cytosol)
   Genes: sme:SM_b21110

9. 4-(2-Aminoethyl)-1,2-benzenediol:oxygen, EC 1.4.3.21, 1.4.3.4, 1.4.3.6
   Dopamine + H2O + O2 => Protocatechuatealdehyde + NH3 + H2O2  (cytosol)
   Genes: sme:SM_b21110

10. Tyramine:oxygen oxidoreductase(deaminating)(flavin-containing), EC 1.4.3.21, 1.4.3.4, 1.4.3.6
   Tyramine + H2O + O2 => 4-Hydroxyphenylacetaldehyde + NH3 + H2O2  (cytosol)
   Genes: sme:SM_b21110

11. Metanephrine Oxidase, EC 1.4.3.4
   L-Metanephrine + H2O + O2 => H2O2 + Methanamine + 3-Methoxy-4-hydroxyphenylglycolaldehyde  (cytosol)
   Genes: sme:SM_b21110

12. 3-Methoxytyramine:Oxygen Oxidoreductase (Deaminating) (Copper-Containing), EC 1.4.3.4
   3-Methoxytyramine + H2O + O2 => 3-Methoxy-4-hydroxyphenylacetaldehyde + NH3 + H2O2  (cytosol)
   Genes: sme:SM_b21110

13. Noradrenaline Oxidase, EC 1.4.3.4
   Arterenol + H2O + O2 => NH3 + H2O2 + 3,4-Dihydroxymandelaldehyde  (cytosol)
   Genes: sme:SM_b21110

Subsystem: Tyrosine metabolism